Organism: Ureibacillus thermosphaericus A1, genome GCF_002370195.2 (Bacilli); 2 of 2 orthologous groups of one pathway present.

- AceA, Isocitrate lyase (COG2224; EC 4.1.3.1): UtA1_RS02155 (WP_026019008.1, 430 aa)
- AceB, Malate synthase (COG2225; EC 2.3.3.9): UtA1_RS03505 (WP_096550062.1, 727 aa)

Pathway or system: TCA cycle, glyoxylate bypass.
